Solute transport > carrier-mediated transport > APC superfamily > NCS-2 family > solute transporter (NAT)
Asparagus officinalis, MapMan bin assignment (PLAZA 5.0)

Identifier: 24.2.3.3.2
Parent bin: Solute transport > carrier-mediated transport > APC superfamily > NCS-2 family

Genes assigned to this bin (9):
- evm.TU.AsparagusV1_01.611.V1.1
- evm.TU.AsparagusV1_08.1113.V1.1
- evm.TU.AsparagusV1_05.3188.V1.1
- evm.TU.AsparagusV1_05.2376.V1.1
- evm.TU.AsparagusV1_05.3187.V1.1
- evm.TU.AsparagusV1_10.1733.V1.1
- evm.TU.AsparagusV1_04.3225.V1.1
- evm.TU.AsparagusV1_05.1869.V1.1
- evm.TU.AsparagusV1_07.3044.V1.1
